alpha-Linolenic acid metabolism - Aliarcobacter cibarius
KEGG pathway acib00592
Organism: Aliarcobacter cibarius (Prokaryotes > Bacteria > Campylobacterota > Aliarcobacter)
Projected from a reference pathway through KEGG orthologs, so not all of it need apply to this organism.
Class: Metabolism > Lipid metabolism

[Reactions]
  Phosphatidylcholine => (9Z,12Z,15Z)-Octadecatrienoic acid. Phosphatidylcholine + H2O <=> 1-Acyl-sn-glycero-3-phosphocholine + (9Z,12Z,15Z)-Octadecatrienoic acid (R07859, EC 3.1.1.4). Catalysed by phospholipase A1/A2: pldA (ACBT_1453).
  Phosphatidylcholine => (9Z,12Z,15Z)-Octadecatrienoic acid. Phosphatidylcholine + H2O <=> 2-Acyl-sn-glycero-3-phosphocholine + (9Z,12Z,15Z)-Octadecatrienoic acid (R07860, EC 3.1.1.32). Catalysed by phospholipase A1/A2: pldA.
